Organism: Selaginella moellendorffii
Source: MapMan bin assignment (PLAZA 5.0)

Genes assigned to this bin (1):
- SMO367G0787

MapMan bin: Vesicle trafficking > endocytic trafficking > ESCRT-mediated sorting > ESCRT-III complex > component VPS24
Identifier: 22.4.1.3.4
Parent bin: Vesicle trafficking > endocytic trafficking > ESCRT-mediated sorting > ESCRT-III complex
